A KEGG organism pathway
Organism: Neisseria weaveri (Prokaryotes > Bacteria > Betaproteobacteria > Neisseria)
Genes are placed on KEGG's reference pathway by orthology. The organism may not use every step.

Reactions:
- O-1-Alk-1-enyl-2-acyl-sn-glycero-3-phosphoethanolamine => 1-(1-Alkenyl)-sn-glycero-3-phosphoethanolamine. O-1-Alk-1-enyl-2-acyl-sn-glycero-3-phosphoethanolamine + H2O <=> 1-(1-Alkenyl)-sn-glycero-3-phosphoethanolamine + Carboxylate (R07379, EC 3.1.1.4). Catalysed by phospholipase A1/A2: SAMEA3174300_0459.
- 1-Radyl-2-acyl-sn-glycero-3-phosphocholine => 1-Organyl-2-lyso-sn-glycero-3-phosphocholine. 1-Radyl-2-acyl-sn-glycero-3-phosphocholine + H2O <=> 1-Organyl-2-lyso-sn-glycero-3-phosphocholine + Carboxylate (R07387, EC 3.1.1.4). Catalysed by phospholipase A1/A2: SAMEA3174300_0459.

This pathway is Ether lipid metabolism - Neisseria weaveri.
KEGG pathway nwe00565
Class: Metabolism > Lipid metabolism
